Lipid metabolism > galactolipid and sulfolipid biosynthesis > digalactosyldiacylglycerol synthase (DGD)
Utricularia gibba, MapMan bin assignment (PLAZA 5.0)

Identifier: 5.3.3
Parent bin: Lipid metabolism > galactolipid and sulfolipid biosynthesis

Genes assigned to this bin (2):
- unitig_744.g24708
- unitig_0.g1280
